A KEGG organism pathway
Organism: Teredinibacter turnerae (Prokaryotes > Bacteria > other Gammaproteobacteria > Teredinibacter)
Derived from the reference map by orthology, which does not show that the pathway is active here.

[Reaction sequence 1]
1. Phosphatidate => CDP-diacylglycerol. CTP + Phosphatidate <=> Diphosphate + CDP-diacylglycerol (R01799, EC 2.7.7.41). Catalysed by phosphatidate cytidylyltransferase: cdsA (TERTU_1010).
2. CDP-diacylglycerol => Phosphatidylserine. CDP-diacylglycerol + L-Serine <=> CMP + Phosphatidylserine (R01800, EC 2.7.8.8). Catalysed by CDP-diacylglycerol---serine O-phosphatidyltransferase: pssA (TERTU_1067).
3. Phosphatidylserine => Phosphatidylethanolamine. Phosphatidylserine <=> Phosphatidylethanolamine + CO2 (R02055, EC 4.1.1.65). Catalysed by phosphatidylserine decarboxylase: psd (TERTU_3571).

[Further reactions]
* 1,2-Diacyl-sn-glycerol => Phosphatidate. ATP + 1,2-Diacyl-sn-glycerol <=> ADP + Phosphatidate (R02240, EC 2.7.1.107). Catalysed by diacylglycerol kinase (ATP): TERTU_2873.
* sn-Glycero-3-phosphocholine => sn-Glycerol 3-phosphate + Choline. sn-Glycero-3-phosphocholine + H2O <=> Choline + sn-Glycerol 3-phosphate (R01030, EC 3.1.4.46). Catalysed by glycerophosphoryl diester phosphodiesterase: TERTU_3612, TERTU_0390.
* sn-Glycerol 3-phosphate <=> Glycerone phosphate. sn-Glycerol 3-phosphate + NAD+ <=> Glycerone phosphate + NADH + H+ (R00842, EC 1.1.1.94). Catalysed by glycerol-3-phosphate dehydrogenase (NAD(P)+): TERTU_2515.
* 1-Acyl-sn-glycerol 3-phosphate => Phosphatidate. Phosphatidate + CoA <=> 1-Acyl-sn-glycerol 3-phosphate + Acyl-CoA (R02241, EC 2.3.1.51). Catalysed by 1-acyl-sn-glycerol-3-phosphate acyltransferase: TERTU_0025.
* sn-Glycerol 3-phosphate <=> Glycerone phosphate. sn-Glycerol 3-phosphate + NADP+ <=> Glycerone phosphate + NADPH + H+ (R00844, EC 1.1.1.94). Catalysed by glycerol-3-phosphate dehydrogenase (NAD(P)+): TERTU_2515.
* sn-Glycerol 3-phosphate <=> Glycerone phosphate. sn-Glycerol 3-phosphate + FAD <=> Glycerone phosphate + FADH2 (R00848, EC 1.1.5.3). Catalysed by glycerol-3-phosphate dehydrogenase: TERTU_1699; glycerol-3-phosphate dehydrogenase subunit C: TERTU_1566.
* Ethanolamine <=> Acetaldehyde. Ethanolamine <=> Acetaldehyde + Ammonia (R00749, EC 4.3.1.7). Catalysed by ethanolamine ammonia-lyase large subunit: eutB (TERTU_0301); ethanolamine ammonia-lyase small subunit: eutC (TERTU_0300).
* sn-Glycero-3-phosphoethanolamine => Ethanolamine + sn-Glycerol 3-phosphate. sn-Glycero-3-phosphoethanolamine + H2O <=> Ethanolamine + sn-Glycerol 3-phosphate (R01470, EC 3.1.4.46). Catalysed by glycerophosphoryl diester phosphodiesterase: TERTU_3612, TERTU_0390.
* CDP-diacylglycerol => Phosphatidylglycerophosphate. CDP-diacylglycerol + sn-Glycerol 3-phosphate <=> CMP + Phosphatidylglycerophosphate (R01801, EC 2.7.8.5). Catalysed by CDP-diacylglycerol---glycerol-3-phosphate 3-phosphatidyltransferase: pgsA (TERTU_2406).
* Phosphatidylglycerophosphate => Phosphatidylglycerol. Phosphatidylglycerophosphate + H2O <=> Phosphatidylglycerol + Orthophosphate (R02029, EC 3.1.3.27). Catalysed by phosphatidylglycerophosphatase A: pgpA (TERTU_3698).
* Phosphatidylglycerol => Cardiolipin. 2 Phosphatidylglycerol <=> Cardiolipin + Glycerol (R07390, EC 2.7.8.-). Catalysed by cardiolipin synthase A/B: TERTU_4281, TERTU_4080.

[Other genes on the map]
* TERTU_1752: alpha/beta hydrolase family protein [K01048; EC 3.1.1.5]

This pathway is Glycerophospholipid metabolism - Teredinibacter turnerae.
KEGG pathway ttu00564
Class: Metabolism > Lipid metabolism

[Modules complete in this genome]
* Phosphatidylethanolamine (PE) biosynthesis, PA => PS => PE (M00093)
